# Carbon fixation in photosynthetic organisms - Prosthecochloris sp. GSB1
KEGG pathway pros00710
Organism: Prosthecochloris sp. GSB1 (Prokaryotes > Bacteria > Chlorobiota > Prosthecochloris)
Genes are placed on KEGG's reference pathway by orthology. The organism may not use every step.
Class: Metabolism > Energy metabolism

[Reductive pentose phosphate cycle (Calvin cycle) (module M00165, partly present)]
1) CO2 + D-Ribulose 1,5-bisphosphate => 3-Phospho-D-glycerate. D-Ribulose 1,5-bisphosphate + CO2 + H2O <=> 2 3-Phospho-D-glycerate (R00024, EC 4.1.1.39). Catalysed by ribulose-bisphosphate carboxylase large chain: CHL67_09620.
2) 3-Phospho-D-glycerate => 3-Phospho-D-glyceroyl phosphate. ATP + 3-Phospho-D-glycerate <=> ADP + 3-Phospho-D-glyceroyl phosphate (R01512, EC 2.7.2.3). Catalysed by phosphoglycerate kinase: pgk (CHL67_11755).
3) 3-Phospho-D-glyceroyl phosphate => D-Glyceraldehyde 3-phosphate. D-Glyceraldehyde 3-phosphate + Orthophosphate + NAD+ <=> 3-Phospho-D-glyceroyl phosphate + NADH + H+ (R01061, EC 1.2.1.12). Catalysed by glyceraldehyde 3-phosphate dehydrogenase (phosphorylating): gap (CHL67_03365).
4) D-Glyceraldehyde 3-phosphate <=> Glycerone phosphate (R01015, EC 5.3.1.1). Catalysed by triosephosphate isomerase (TIM): CHL67_03455.
5) D-Glyceraldehyde 3-phosphate + Glycerone phosphate => D-Fructose 1,6-bisphosphate. D-Fructose 1,6-bisphosphate <=> Glycerone phosphate + D-Glyceraldehyde 3-phosphate (R01068, EC 4.1.2.13). Catalysed by fructose-bisphosphate aldolase, class II: fba (CHL67_06150).
6) D-Fructose 1,6-bisphosphate => D-Fructose 6-phosphate. D-Fructose 1,6-bisphosphate + H2O <=> D-Fructose 6-phosphate + Orthophosphate (R00762, EC 3.1.3.11). Catalysed by fructose-1,6-bisphosphatase I: CHL67_08140.
7) D-Fructose 6-phosphate + D-Glyceraldehyde 3-phosphate <=> D-Erythrose 4-phosphate + D-Xylulose 5-phosphate (R01067, EC 2.2.1.1). Catalysed by transketolase: CHL67_04600, CHL67_06795, tkt (CHL67_10135).
8) D-Erythrose 4-phosphate + Glycerone phosphate => Sedoheptulose 1,7-bisphosphate. Sedoheptulose 1,7-bisphosphate <=> Glycerone phosphate + D-Erythrose 4-phosphate (R01829, EC 4.1.2.13). Catalysed by fructose-bisphosphate aldolase, class II: fba.
9) From the product of step 7: D-Erythrose 4-phosphate + D-Fructose 6-phosphate => Sedoheptulose 7-phosphate + D-Glyceraldehyde 3-phosphate. Sedoheptulose 7-phosphate + D-Glyceraldehyde 3-phosphate <=> D-Erythrose 4-phosphate + D-Fructose 6-phosphate (R08575, EC 2.2.1.2). Catalysed by transaldolase: fsa (CHL67_11475).
10) From the product of step 8: Sedoheptulose 1,7-bisphosphate => Sedoheptulose 7-phosphate. Reaction R01845. No gene is listed for this step.
11) Sedoheptulose 7-phosphate + D-Glyceraldehyde 3-phosphate <=> D-Ribose 5-phosphate + D-Xylulose 5-phosphate (R01641, EC 2.2.1.1). Catalysed by transketolase: CHL67_04600, CHL67_06795, tkt.
12) D-Ribose 5-phosphate <=> D-Ribulose 5-phosphate (R01056, EC 5.3.1.6). Catalysed by ribose 5-phosphate isomerase B: rpiB (CHL67_06165).
13) From the product of step 11: D-Xylulose 5-phosphate => D-Ribulose 5-phosphate. D-Ribulose 5-phosphate <=> D-Xylulose 5-phosphate (R01529, EC 5.1.3.1). Catalysed by ribulose-phosphate 3-epimerase: CHL67_09230.
14) D-Ribulose 5-phosphate => D-Ribulose 1,5-bisphosphate. Reaction R01523. No gene is listed for this step.

[Further reactions]
  Oxaloacetate => (S)-Malate. (S)-Malate + NAD+ <=> Oxaloacetate + NADH + H+ (R00342, EC 1.1.1.37). Catalysed by malate dehydrogenase: mdh (CHL67_03245).
  Pyruvate => Phosphoenolpyruvate. ATP + Pyruvate + Orthophosphate <=> AMP + Phosphoenolpyruvate + Diphosphate (R00206, EC 2.7.9.1). Catalysed by pyruvate, orthophosphate dikinase: CHL67_09305.
